A KEGG organism pathway
Organism: Pseudomonas xantholysinigenes (Prokaryotes > Bacteria > other Gammaproteobacteria > Pseudomonas)
Genes are placed on KEGG's reference pathway by orthology. The organism may not use every step.

[Reaction sequence 1]
(1) 5-Phospho-alpha-D-ribose 1-diphosphate + L-Glutamine => 5-Phosphoribosylamine. 5-Phosphoribosylamine + Diphosphate + L-Glutamate <=> L-Glutamine + 5-Phospho-alpha-D-ribose 1-diphosphate + H2O (R01072, EC 2.4.2.14). Catalysed by amidophosphoribosyltransferase: purF (HU772_007765).
(2) 5-Phosphoribosylamine => 5'-Phosphoribosylglycinamide. ATP + 5-Phosphoribosylamine + Glycine <=> ADP + Orthophosphate + 5'-Phosphoribosylglycinamide (R04144, EC 6.3.4.13). Catalysed by phosphoribosylamine---glycine ligase: purD (HU772_021950).
(3) 5'-Phosphoribosylglycinamide => 5'-Phosphoribosyl-N-formylglycinamide. 10-Formyltetrahydrofolate + 5'-Phosphoribosylglycinamide <=> Tetrahydrofolate + 5'-Phosphoribosyl-N-formylglycinamide (R04325, EC 2.1.2.2). Catalysed by phosphoribosylglycinamide formyltransferase 1: purN (HU772_006230). Alternatively: Formate + ATP + 5'-Phosphoribosylglycinamide <=> ADP + Orthophosphate + 5'-Phosphoribosyl-N-formylglycinamide (R06974, EC 6.3.1.21). Catalysed by phosphoribosylglycinamide formyltransferase 2: purT (HU772_019375).
(4) 5'-Phosphoribosyl-N-formylglycinamide => 2-(Formamido)-N1-(5'-phosphoribosyl)acetamidine. ATP + 5'-Phosphoribosyl-N-formylglycinamide + L-Glutamine + H2O <=> ADP + Orthophosphate + 2-(Formamido)-N1-(5'-phosphoribosyl)acetamidine + L-Glutamate (R04463, EC 6.3.5.3). Catalysed by phosphoribosylformylglycinamidine synthase: purL (HU772_019570).
(5) 2-(Formamido)-N1-(5'-phosphoribosyl)acetamidine => Aminoimidazole ribotide. ATP + 2-(Formamido)-N1-(5'-phosphoribosyl)acetamidine <=> ADP + Orthophosphate + Aminoimidazole ribotide (R04208, EC 6.3.3.1). Catalysed by phosphoribosylformylglycinamidine cyclo-ligase: purM (HU772_006235).
(6) Aminoimidazole ribotide => 5-Carboxyamino-1-(5-phospho-D-ribosyl)imidazole. ATP + Aminoimidazole ribotide + HCO3- <=> ADP + Orthophosphate + 5-Carboxyamino-1-(5-phospho-D-ribosyl)imidazole (R07404, EC 6.3.4.18). Catalysed by 5-(carboxyamino)imidazole ribonucleotide synthase: HU772_024585.
(7) 5-Carboxyamino-1-(5-phospho-D-ribosyl)imidazole <=> 1-(5-Phospho-D-ribosyl)-5-amino-4-imidazolecarboxylate (R07405, EC 5.4.99.18). Catalysed by 5-(carboxyamino)imidazole ribonucleotide mutase: purE (HU772_024590).
(8) 1-(5-Phospho-D-ribosyl)-5-amino-4-imidazolecarboxylate <=> 1-(5'-Phosphoribosyl)-5-amino-4-(N-succinocarboxamide)-imidazole. ATP + 1-(5-Phospho-D-ribosyl)-5-amino-4-imidazolecarboxylate + L-Aspartate <=> ADP + Orthophosphate + 1-(5'-Phosphoribosyl)-5-amino-4-(N-succinocarboxamide)-imidazole (R04591, EC 6.3.2.6). Catalysed by phosphoribosylaminoimidazole-succinocarboxamide synthase: HU772_018235.
(9) 1-(5'-Phosphoribosyl)-5-amino-4-(N-succinocarboxamide)-imidazole <=> 1-(5'-Phosphoribosyl)-5-amino-4-imidazolecarboxamide. 1-(5'-Phosphoribosyl)-5-amino-4-(N-succinocarboxamide)-imidazole <=> Fumarate + 1-(5'-Phosphoribosyl)-5-amino-4-imidazolecarboxamide (R04559, EC 4.3.2.2). Catalysed by adenylosuccinate lyase: purB (HU772_009945).
(10) 1-(5'-Phosphoribosyl)-5-amino-4-imidazolecarboxamide => 1-(5'-Phosphoribosyl)-5-formamido-4-imidazolecarboxamide. 10-Formyltetrahydrofolate + 1-(5'-Phosphoribosyl)-5-amino-4-imidazolecarboxamide <=> Tetrahydrofolate + 1-(5'-Phosphoribosyl)-5-formamido-4-imidazolecarboxamide (R04560, EC 2.1.2.3). Catalysed by phosphoribosylaminoimidazolecarboxamide formyltransferase / IMP cyclohydrolase: purH (HU772_021945).
(11) 1-(5'-Phosphoribosyl)-5-formamido-4-imidazolecarboxamide <=> IMP. IMP + H2O <=> 1-(5'-Phosphoribosyl)-5-formamido-4-imidazolecarboxamide (R01127, EC 3.5.4.10). Catalysed by phosphoribosylaminoimidazolecarboxamide formyltransferase / IMP cyclohydrolase: purH.

[Reaction sequence 2 (genes listed for only part of it)]
(1) AMP => IMP. Reaction R00181. No gene is listed for this step.
(2) IMP => Inosine. IMP + H2O <=> Inosine + Orthophosphate (R01126, EC 3.1.3.5, 3.1.3.-). Catalysed by 5'-nucleotidase: HU772_014855; 5'/3'-nucleotidase: surE (HU772_018850); GMP/IMP 5'-nucleotidase: yrfG (HU772_001190).
(3) From the substrate of step 1: AMP => Adenosine. AMP + H2O <=> Adenosine + Orthophosphate (R00183, EC 3.1.3.5). Catalysed by 5'-nucleotidase: HU772_014855; 5'/3'-nucleotidase: surE.
(4) Adenosine => Inosine. Adenosine + H2O <=> Inosine + Ammonia (R01560, EC 3.5.4.4). Catalysed by purine-nucleoside/S-methyl-5'-thioadenosine phosphorylase / adenosine deaminase: pgeF (HU772_003840).
(5) Inosine <=> Hypoxanthine. Inosine + Orthophosphate <=> Hypoxanthine + alpha-D-Ribose 1-phosphate (R01863, EC 2.4.2.1). Catalysed by purine-nucleoside/S-methyl-5'-thioadenosine phosphorylase / adenosine deaminase: pgeF; purine/pyrimidine-nucleoside phosphorylase: HU772_016570.
(6) Hypoxanthine => Xanthine. Hypoxanthine + NAD+ + H2O <=> Xanthine + NADH + H+ (R01768, EC 1.17.1.4). Catalysed by xanthine dehydrogenase small subunit: xdhA (HU772_016735); xanthine dehydrogenase large subunit: xdhB (HU772_016740).
(7) Xanthine => Urate. Xanthine + NAD+ + H2O <=> Urate + NADH + H+ (R02103, EC 1.17.1.4). Catalysed by xanthine dehydrogenase small subunit: xdhA; xanthine dehydrogenase large subunit: xdhB.

[Reaction sequence 3]
(1) IMP => Xanthosine 5'-phosphate. IMP + NAD+ + H2O <=> Xanthosine 5'-phosphate + NADH + H+ (R01130, EC 1.1.1.205). Catalysed by IMP dehydrogenase: guaB (HU772_019695).
(2) Xanthosine 5'-phosphate => GMP. ATP + Xanthosine 5'-phosphate + Ammonia <=> AMP + Diphosphate + GMP (R01230, EC 6.3.5.2). Catalysed by GMP synthase (glutamine-hydrolysing): guaA (HU772_019690). Alternatively: ATP + Xanthosine 5'-phosphate + L-Glutamine + H2O <=> AMP + Diphosphate + GMP + L-Glutamate (R01231, EC 6.3.5.2). Catalysed by GMP synthase (glutamine-hydrolysing): guaA.
(3) GMP <=> GDP. ATP + GMP <=> ADP + GDP (R00332, EC 2.7.4.8). Catalysed by guanylate kinase: gmk (HU772_024395).
(4) GDP <=> GTP. ATP + GDP <=> ADP + GTP (R00330, EC 2.7.4.6). Catalysed by nucleoside-diphosphate kinase: ndk (HU772_020405).

[Reaction sequence 4]
(1) IMP => N6-(1,2-Dicarboxyethyl)-AMP. GTP + IMP + L-Aspartate <=> GDP + Orthophosphate + N6-(1,2-Dicarboxyethyl)-AMP (R01135, EC 6.3.4.4). Catalysed by adenylosuccinate synthase: HU772_022280.
(2) N6-(1,2-Dicarboxyethyl)-AMP => AMP. N6-(1,2-Dicarboxyethyl)-AMP <=> Fumarate + AMP (R01083, EC 4.3.2.2). Catalysed by adenylosuccinate lyase: purB.
(3) AMP <=> ADP. ATP + AMP <=> 2 ADP (R00127, EC 2.7.4.3). Catalysed by adenylate kinase: adk (HU772_019150).
(4) ADP <=> ATP. ATP + NDP <=> ADP + Nucleoside triphosphate (R00331, EC 2.7.4.6). Catalysed by nucleoside-diphosphate kinase: ndk.

[Reaction sequence 5]
(1) ADP => dADP. dADP + Thioredoxin disulfide + H2O <=> Thioredoxin + ADP (R02017, EC 1.17.4.1). Catalysed by ribonucleoside-diphosphate reductase alpha chain: HU772_006075; ribonucleoside-diphosphate reductase beta chain: HU772_006065.
(2) dADP <=> dATP. ATP + dADP <=> ADP + dATP (R01137, EC 2.7.4.6). Catalysed by nucleoside-diphosphate kinase: ndk.
(3) New starting compound: GDP => dGDP. dGDP + Thioredoxin disulfide + H2O <=> GDP + Thioredoxin (R02019, EC 1.17.4.1). Catalysed by ribonucleoside-diphosphate reductase alpha chain: HU772_006075; ribonucleoside-diphosphate reductase beta chain: HU772_006065.
(4) dGDP <=> dGTP. ATP + dGDP <=> ADP + dGTP (R01857, EC 2.7.4.6). Catalysed by nucleoside-diphosphate kinase: ndk.
(5) New starting compound: CDP => dCDP. dCDP + Thioredoxin disulfide + H2O <=> Thioredoxin + CDP (R02024, EC 1.17.4.1). Catalysed by ribonucleoside-diphosphate reductase alpha chain: HU772_006075; ribonucleoside-diphosphate reductase beta chain: HU772_006065.
(6) dCDP => dCTP. ATP + dCDP <=> ADP + dCTP (R02326, EC 2.7.4.6). Catalysed by nucleoside-diphosphate kinase: ndk.
(7) New starting compound: UDP => dUDP. dUDP + Thioredoxin disulfide + H2O <=> Thioredoxin + UDP (R02018, EC 1.17.4.1). Catalysed by ribonucleoside-diphosphate reductase alpha chain: HU772_006075; ribonucleoside-diphosphate reductase beta chain: HU772_006065.
(8) dUDP => dUTP. ATP + dUDP <=> ADP + dUTP (R02331, EC 2.7.4.6). Catalysed by nucleoside-diphosphate kinase: ndk.

[Reaction sequence 6]
(1) GMP => Guanosine. GMP + H2O <=> Guanosine + Orthophosphate (R01227, EC 3.1.3.5, 3.1.3.-). Catalysed by 5'-nucleotidase: HU772_014855; 5'/3'-nucleotidase: surE; GMP/IMP 5'-nucleotidase: yrfG.
(2) Guanosine <=> Guanine. Guanosine + Orthophosphate <=> Guanine + alpha-D-Ribose 1-phosphate (R02147, EC 2.4.2.1). Catalysed by purine-nucleoside/S-methyl-5'-thioadenosine phosphorylase / adenosine deaminase: pgeF; purine/pyrimidine-nucleoside phosphorylase: HU772_016570.
(3) Guanine => Xanthine. Guanine + H2O <=> Xanthine + Ammonia (R01676, EC 3.5.4.3). Catalysed by guanine deaminase: guaD (HU772_016750).
(4) Xanthine => Urate. Reaction R02103 (xdhA, xdhB), as in step 7 of reaction sequence 2.

[Reaction sequence 7 (genes listed for only part of it)]
(1) Xanthine => Urate. Reaction R02103 (xdhA, xdhB), as in step 7 of reaction sequence 2.
(2) Urate => 5-Hydroxyisourate. Reaction R02106 or R09514. No gene is listed for this step.
(3) 5-Hydroxyisourate => 5-Hydroxy-2-oxo-4-ureido-2,5-dihydro-1H-imidazole-5-carboxylate. 5-Hydroxyisourate + H2O <=> 5-Hydroxy-2-oxo-4-ureido-2,5-dihydro-1H-imidazole-5-carboxylate (R06601, EC 3.5.2.17). Catalysed by 5-hydroxyisourate hydrolase: uraH (HU772_016770).
(4) 5-Hydroxy-2-oxo-4-ureido-2,5-dihydro-1H-imidazole-5-carboxylate => (S)-Allantoin. 5-Hydroxy-2-oxo-4-ureido-2,5-dihydro-1H-imidazole-5-carboxylate <=> (S)-Allantoin + CO2 (R06604, EC 4.1.1.97). Catalysed by 2-oxo-4-hydroxy-4-carboxy-5-ureidoimidazoline decarboxylase: uraD (HU772_016780).
(5) (S)-Allantoin <=> Allantoate. (S)-Allantoin + H2O <=> Allantoate (R02425, EC 3.5.2.5). Catalysed by allantoinase: puuE (HU772_016775).
(6) Allantoate <=> Urea. Reaction R02422. No gene is listed for this step.

[Further reactions]
  D-Ribose 5-phosphate => 5-Phospho-alpha-D-ribose 1-diphosphate. ATP + D-Ribose 5-phosphate <=> AMP + 5-Phospho-alpha-D-ribose 1-diphosphate (R01049, EC 2.7.6.1). Catalysed by ribose-phosphate pyrophosphokinase: HU772_021045.
  1-(5'-Phosphoribosyl)-5-amino-4-imidazolecarboxamide <=> 5-Amino-4-imidazolecarboxyamide. 1-(5'-Phosphoribosyl)-5-amino-4-imidazolecarboxamide + Diphosphate <=> 5-Amino-4-imidazolecarboxyamide + 5-Phospho-alpha-D-ribose 1-diphosphate (R04378, EC 2.4.2.7). Catalysed by adenine phosphoribosyltransferase: HU772_016655.
  AMP => Adenine. AMP + H2O <=> Adenine + D-Ribose 5-phosphate (R00182, EC 3.2.2.4). Catalysed by AMP nucleosidase: amn (HU772_003160); pyrimidine/purine-5'-nucleotide nucleosidase: ppnN (HU772_014845).
  Adenine => Hypoxanthine. Adenine + H2O <=> Hypoxanthine + Ammonia (R01244, EC 3.5.4.2). Catalysed by adenine deaminase: HU772_021685.
  Hypoxanthine => IMP. IMP + Diphosphate <=> Hypoxanthine + 5-Phospho-alpha-D-ribose 1-diphosphate (R01132, EC 2.4.2.8). Catalysed by hypoxanthine phosphoribosyltransferase: HU772_020935.
  dAMP <=> dADP. ATP + dAMP <=> ADP + dADP (R01547, EC 2.7.4.3). Catalysed by adenylate kinase: adk.
  dAMP <=> Deoxyadenosine. dAMP + H2O <=> Deoxyadenosine + Orthophosphate (R02088, EC 3.1.3.5). Catalysed by 5'-nucleotidase: HU772_014855; 5'/3'-nucleotidase: surE.
  AMP <=> Adenine. AMP + Diphosphate <=> Adenine + 5-Phospho-alpha-D-ribose 1-diphosphate (R00190, EC 2.4.2.7). Catalysed by adenine phosphoribosyltransferase: HU772_016655.
  Adenosine <=> Adenine. Adenosine + Orthophosphate <=> Adenine + alpha-D-Ribose 1-phosphate (R01561, EC 2.4.2.1). Catalysed by purine-nucleoside/S-methyl-5'-thioadenosine phosphorylase / adenosine deaminase: pgeF; purine/pyrimidine-nucleoside phosphorylase: HU772_016570.
  Xanthine => Xanthosine 5'-phosphate. Xanthosine 5'-phosphate + Diphosphate <=> Xanthine + 5-Phospho-alpha-D-ribose 1-diphosphate (R02142, EC 2.4.2.22, 2.4.2.8). Catalysed by hypoxanthine phosphoribosyltransferase: HU772_020935; xanthine phosphoribosyltransferase: HU772_024230.
  Xanthosine 5'-phosphate => Xanthosine. Xanthosine 5'-phosphate + H2O <=> Xanthosine + Orthophosphate (R02719, EC 3.1.3.5). Catalysed by 5'-nucleotidase: HU772_014855; 5'/3'-nucleotidase: surE.
  Xanthosine <=> Xanthine. Xanthosine + Orthophosphate <=> Xanthine + alpha-D-Ribose 1-phosphate (R02297, EC 2.4.2.1). Catalysed by purine/pyrimidine-nucleoside phosphorylase: HU772_016570.
  (S)-Allantoin <=> (R)(-)-Allantoin (R03925, EC 5.1.99.3). Catalysed by allantoin racemase: HU772_016935.
  (S)-Ureidoglycine => (S)-Ureidoglycolate. (S)-Ureidoglycine + H2O <=> (S)-Ureidoglycolate + Ammonia (R05554, EC 3.5.3.26). Catalysed by (S)-ureidoglycine aminohydrolase: HU772_014015.
  (S)-Ureidoglycolate <=> Urea + Glyoxylate. (S)-Ureidoglycolate <=> Glyoxylate + Urea (R00776, EC 4.3.2.3). Catalysed by ureidoglycolate lyase: HU772_016785.
  Urea => HCO3- + Ammonia. Urea + 2 H2O <=> HCO3- + 2 Ammonia (R13420, EC 3.5.1.5). Catalysed by urease subunit alpha: ureC (HU772_014130); urease subunit beta: HU772_014135; urease subunit gamma: HU772_014140.
  Carbamoyl phosphate => HCO3- + Ammonia. ATP + Ammonia + HCO3- <=> ADP + Carbamoyl phosphate + H2O (R00150, EC 2.7.2.2). Catalysed by carbamate kinase: arcC (HU772_019860).
  P1,P4-Bis(5'-adenosyl)tetraphosphate => ADP. P1,P4-Bis(5'-adenosyl)tetraphosphate + H2O <=> 2 ADP (R00125, EC 3.6.1.41). Catalysed by bis(5'-nucleosyl)-tetraphosphatase (symmetrical): HU772_002150.
  ATP => AMP. ATP + H2O <=> AMP + Diphosphate (R00087, EC 3.6.1.9). Catalysed by nucleoside triphosphate diphosphatase: mazG (HU772_006210).
  ATP => 3',5'-Cyclic AMP. ATP <=> 3',5'-Cyclic AMP + Diphosphate (R00089, EC 4.6.1.1). Catalysed by adenylate cyclase, class 1: HU772_000770.
  3',5'-Cyclic AMP => AMP. 3',5'-Cyclic AMP + H2O <=> AMP (R00191, EC 3.1.4.53). Catalysed by 3',5'-cyclic-AMP phosphodiesterase: cpdA (HU772_022430).
  Guanine => GMP. GMP + Diphosphate <=> Guanine + 5-Phospho-alpha-D-ribose 1-diphosphate (R01229, EC 2.4.2.22, 2.4.2.8). Catalysed by hypoxanthine phosphoribosyltransferase: HU772_020935; xanthine phosphoribosyltransferase: HU772_024230.
  dGTP => dGMP. dGTP + H2O <=> dGMP + Diphosphate (R01855, EC 3.6.1.-). Catalysed by XTP/dITP diphosphohydrolase: rdgB (HU772_023345).
  dGMP <=> Deoxyguanosine. dGMP + H2O <=> Deoxyguanosine + Orthophosphate (R01968, EC 3.1.3.5). Catalysed by 5'-nucleotidase: HU772_014855; 5'/3'-nucleotidase: surE.
  dGMP <=> dGDP. ATP + dGMP <=> ADP + dGDP (R02090, EC 2.7.4.8). Catalysed by guanylate kinase: gmk.
  N6-Succino-2-amino-2'-deoxyadenylate => dZMP. N6-Succino-2-amino-2'-deoxyadenylate <=> dZMP + Fumarate (R12851, EC 4.3.2.2). Catalysed by adenylosuccinate lyase: purB.
  dZMP => dZDP. dZMP + ATP <=> dZDP + ADP (R12852, EC 2.7.4.8). Catalysed by guanylate kinase: gmk.
  dZDP => dZTP. dZDP + ATP <=> dZTP + ADP (R12853, EC 2.7.4.6). Catalysed by nucleoside-diphosphate kinase: ndk.
  dGTP => Deoxyguanosine. dGTP + H2O <=> Deoxyguanosine + Triphosphate (R01856, EC 3.1.5.1). Catalysed by dGTPase: HU772_008100, dgt (HU772_013000).
  GTP => GMP. GTP + H2O <=> GMP + Diphosphate (R00426, EC 3.6.1.9). Catalysed by nucleoside triphosphate diphosphatase: mazG.
  GTP => Guanosine 3'-diphosphate 5'-triphosphate. ATP + GTP <=> AMP + Guanosine 3'-diphosphate 5'-triphosphate (R00429, EC 2.7.6.5). Catalysed by GTP pyrophosphokinase: relA (HU772_006205); GTP diphosphokinase / guanosine-3',5'-bis(diphosphate) 3'-diphosphatase: spoT (HU772_024425).
  Guanosine 3'-diphosphate 5'-triphosphate <=> Guanosine 3',5'-bis(diphosphate). Guanosine 3'-diphosphate 5'-triphosphate + H2O <=> Guanosine 3',5'-bis(diphosphate) + Orthophosphate (R03409, EC 3.6.1.11, 3.6.1.40). Catalysed by exopolyphosphatase / guanosine-5'-triphosphate,3'-diphosphate pyrophosphatase: ppx (HU772_023985).
  Guanosine 3',5'-bis(diphosphate) <=> GDP. Guanosine 3',5'-bis(diphosphate) + H2O <=> GDP + Diphosphate (R00336, EC 3.1.7.2). Catalysed by GTP diphosphokinase / guanosine-3',5'-bis(diphosphate) 3'-diphosphatase: spoT.
  GTP => 3',5'-Cyclic GMP. GTP <=> 3',5'-Cyclic GMP + Diphosphate (R00434, EC 4.6.1.1). Catalysed by adenylate cyclase, class 1: HU772_000770.
  IDP <=> ITP. ATP + IDP <=> ADP + ITP (R00722, EC 2.7.4.6). Catalysed by nucleoside-diphosphate kinase: ndk.
  ITP => IMP. ITP + H2O <=> IMP + Diphosphate (R00720, EC 3.6.1.66). Catalysed by XTP/dITP diphosphohydrolase: rdgB; nucleoside triphosphate diphosphatase: mazG.
  ADP-ribose => D-Ribose 5-phosphate. ADP-ribose + H2O <=> AMP + D-Ribose 5-phosphate (R01054, EC 3.6.1.13, 3.6.1.-). Catalysed by ADP-ribose diphosphatase: HU772_022440; ADP compounds hydrolase: nudE (HU772_001195).
  alpha-D-Ribose 1-phosphate <=> D-Ribose 5-phosphate (R01057, EC 5.4.2.2). Catalysed by phosphoglucomutase: pgm (HU772_013440); phosphomannomutase / phosphoglucomutase: HU772_024340.
  XTP => Xanthosine 5'-phosphate. XTP + H2O <=> Xanthosine 5'-phosphate + Diphosphate (R02720, EC 3.6.1.66). Catalysed by XTP/dITP diphosphohydrolase: rdgB.
  dIDP <=> dITP. ATP + dIDP <=> ADP + dITP (R03530, EC 2.7.4.6). Catalysed by nucleoside-diphosphate kinase: ndk.
  dITP => 2'-Deoxyinosine 5'-phosphate. dITP + H2O <=> 2'-Deoxyinosine 5'-phosphate + Diphosphate (R03531, EC 3.6.1.66). Catalysed by XTP/dITP diphosphohydrolase: rdgB.
  3'-AMP => Adenosine. 3'-AMP + H2O <=> Adenosine + Orthophosphate (R01562, EC 3.1.3.6). Catalysed by 5'/3'-nucleotidase: surE.
  Guanosine 3'-phosphate => Guanosine. Guanosine 3'-phosphate + H2O <=> Guanosine + Orthophosphate (R02148, EC 3.1.3.6). Catalysed by 5'/3'-nucleotidase: surE.
  Sulfate => Adenylyl sulfate. ATP + Sulfate <=> Diphosphate + Adenylyl sulfate (R00529, EC 2.7.7.4). Catalysed by bifunctional enzyme CysN/CysC: cysN (HU772_004505); sulfate adenylyltransferase subunit 2: cysD (HU772_004495).
  Adenylyl sulfate => 3'-Phosphoadenylyl sulfate. ATP + Adenylyl sulfate <=> ADP + 3'-Phosphoadenylyl sulfate (R00509, EC 2.7.1.25). Catalysed by bifunctional enzyme CysN/CysC: cysN.

[Compounds on the reference map, across all species]
ATP; ADP; CO2; Ammonia; AMP; GDP; Glycine; DNA; GTP; RNA; Glyoxylate; 3'-Phosphoadenylyl sulfate; Adenosine 3',5'-bisphosphate; Sulfate; L-Glutamine; ITP; Urea; IDP; D-Ribose 5-phosphate; 5-Phospho-alpha-D-ribose 1-diphosphate; IMP; dATP; GMP; Adenine; Carbamoyl phosphate; dADP; Oxalate; Adenosine; Adenylyl sulfate; Guanine; Hypoxanthine; dGTP; HCO3-; Inosine; ADP-ribose; Deoxyguanosine; dAMP; dGDP; dGMP; Urate; Xanthine; Guanosine; Allantoate; Deoxyadenosine; 3',5'-Cyclic AMP; (S)-Ureidoglycolate; alpha-D-Ribose 1-phosphate; Xanthosine 5'-phosphate; XTP; Oxalureate; 3',5'-Cyclic GMP; Guanosine 3',5'-bis(diphosphate); P1,P4-Bis(5'-adenosyl)tetraphosphate; P1,P4-Bis(5'-guanosyl) tetraphosphate; dIDP; dITP; 3'-AMP; Oxamate; Xanthosine; (S)-Ureidoglycine; (R)(-)-Allantoin; (S)-Allantoin; 2',3'-Cyclic AMP; N-Formiminoglycine; 5-Phosphoribosylamine; Aminoimidazole ribotide; Adenosine tetraphosphate; Inosine 5'-tetraphosphate; N6-(1,2-Dicarboxyethyl)-AMP; 5'-Phosphoribosylglycinamide; 5-Amino-4-imidazolecarboxyamide; 5'-Phosphoribosyl-N-formylglycinamide; P1,P4-Bis(5'-xanthosyl) tetraphosphate; Guanosine 3'-diphosphate 5'-triphosphate; 2-(Formamido)-N1-(5'-phosphoribosyl)acetamidine; 1-(5'-Phosphoribosyl)-5-amino-4-imidazolecarboxamide; 1-(5'-Phosphoribosyl)-5-formamido-4-imidazolecarboxamide; 1-(5-Phospho-D-ribosyl)-5-amino-4-imidazolecarboxylate; 1-(5'-Phosphoribosyl)-5-amino-4-(N-succinocarboxamide)-imidazole; 5-Aminoimidazole; Deoxyinosine; Urate-3-ribonucleoside; 5-Ureido-4-imidazole carboxylate; 5-Amino-4-imidazole carboxylate; Acetyl adenylate; Guanosine 3'-phosphate; 2',3'-Cyclic GMP; Imidazolone; 2'-Deoxyinosine 5'-phosphate; P1,P3-Bis(5'-adenosyl) triphosphate; 5'-Benzoylphosphoadenosine; 5'-Butyrylphosphoinosine; 5-Hydroxyisourate; 5-Hydroxy-2-oxo-4-ureido-2,5-dihydro-1H-imidazole-5-carboxylate; 5-Carboxyamino-1-(5-phospho-D-ribosyl)imidazole; N6-Succino-2-amino-2'-deoxyadenylate; dZMP; dZDP; dZTP; 8-Hydroxyadenine; 2,8-Dihydroxyadenine

This pathway is Purine metabolism - Pseudomonas xantholysinigenes.
KEGG pathway pxn00230
Class: Metabolism > Nucleotide metabolism

[Modules complete in this genome]
  De novo purine biosynthesis, PRPP + glutamine => IMP (M00048)
  Adenine ribonucleotide biosynthesis, IMP => ADP,ATP (M00049)
  Guanine ribonucleotide biosynthesis, IMP => GDP,GTP (M00050)
  Deoxyribonucleotide biosynthesis, ADP/GDP/CDP/UDP => dATP/dGTP/dCTP/dUTP (M00053)
  PRPP biosynthesis, ribose-5P => PRPP (M00005)
  Guanine ribonucleotide degradation, GMP => Urate (M00959)
  Adenine ribonucleotide degradation, AMP => Urate (M00958)

[Related pathways]
  Pentose phosphate pathway; Arginine biosynthesis; Alanine, aspartate and glutamate metabolism; Glycine, serine and threonine metabolism; Histidine metabolism; Glyoxylate and dicarboxylate metabolism; Thiamine metabolism; Riboflavin metabolism; Folate biosynthesis
